Glycogen biosynthesis in Clostridium bovifaecis

Class: Glycan biosynthesis. Proteins placed by automatic annotation (unreviewed entries).

Member: glucose-1-phosphate adenylyltransferase (EC 2.7.7.27). Genes: glgC (GOM49_00880, A0A6I6EJ80)
  alpha-D-glucose 1-phosphate + ATP + H(+) = ADP-alpha-D-glucose + diphosphate [RHEA:12120]
Member: starch synthase (EC 2.4.1.21). Genes: glgA (GOM49_15395, A0A6I6FEI8)
  [(1->4)-alpha-D-glucosyl](n) + ADP-alpha-D-glucose = [(1->4)-alpha-D-glucosyl](n+1) + ADP + H(+) [RHEA:18189]
